Fatty acid elongation - Spironucleus salmonicida
KEGG pathway ssao00062
Organism: Spironucleus salmonicida (Eukaryotes > Protists > Metamonada > Diplomonads)
Genes are placed on KEGG's reference pathway by orthology. The organism may not use every step.
Only part of this genome's gene assignments is listed here.
Class: Metabolism > Lipid metabolism

Reactions:
- Palmitoyl-CoA => Hexadecanoic acid. Palmitoyl-CoA + H2O <=> CoA + Hexadecanoic acid (R01274, EC 3.1.2.22). Catalysed by palmitoyl-protein thioesterase: SS50377_20414 (94294437), SS50377_20423 (94294446), SS50377_20763 (94294786), SS50377_21342 (94295365), SS50377_21349 (94295372), SS50377_21357 (94295380), SS50377_21360 (94295383), SS50377_21454 (94295477), SS50377_25362 (94299385), SS50377_25956 (94299979), SS50377_26542 (94300565), SS50377_26578 (94300601), SS50377_27339 (94301362), SS50377_27347 (94301370), SS50377_27348 (94301371).
- Malonyl-CoA + Very-long-chain acyl-CoA => Very-long-chain 3-oxoacyl-CoA. Very-long-chain acyl-CoA + Malonyl-CoA <=> Very-long-chain 3-oxoacyl-CoA + CO2 + CoA (R10825, EC 2.3.1.199). Catalysed by 3-ketoacyl-CoA synthase: SS50377_25326 (94299349).
- Very-long-chain 3-oxoacyl-CoA => Very-long-chain (3R)-3-hydroxyacyl-CoA. Very-long-chain (3R)-3-hydroxyacyl-CoA + NADP+ <=> Very-long-chain 3-oxoacyl-CoA + NADPH + H+ (R10826, EC 1.1.1.330). Catalysed by 17beta-estradiol 17-dehydrogenase / very-long-chain 3-oxoacyl-CoA reductase: SS50377_22477 (94296500).
- Very-long-chain (3R)-3-hydroxyacyl-CoA => Very-long-chain trans-2,3-dehydroacyl-CoA. Very-long-chain (3R)-3-hydroxyacyl-CoA <=> Very-long-chain trans-2,3-dehydroacyl-CoA + H2O (R10827, EC 4.2.1.134). Catalysed by very-long-chain (3R)-3-hydroxyacyl-CoA dehydratase: SS50377_26898 (94300921).
- Very-long-chain trans-2,3-dehydroacyl-CoA => Long-chain acyl-CoA. Very-long-chain acyl-CoA + NADP+ <=> Very-long-chain trans-2,3-dehydroacyl-CoA + NADPH + H+ (R10828, EC 1.3.1.93). Catalysed by very-long-chain enoyl-CoA reductase: SS50377_20868 (94294891).

Modules complete in this genome:
- Fatty acid elongation in endoplasmic reticulum (M00415)
